MapMan bin: Protein translocation > endoplasmic reticulum > co-translational insertion system > accessory component Sec62
Species: Saccharum spontaneum
Database: MapMan bin assignment (PLAZA 5.0)
Identifier: 23.3.1.4
Parent bin: Protein translocation > endoplasmic reticulum > co-translational insertion system

Genes assigned to this bin (3):
- Sspon.01G0032450-1A
- Sspon.01G0032450-2B
- Sspon.01G0032450-3D
